Monobactam biosynthesis - Bifidobacterium canis SY61
KEGG pathway bfca00261
Organism: Bifidobacterium canis SY61
Genes are placed on KEGG's reference pathway by orthology. The organism may not use every step.
Only part of this genome's gene assignments is listed here.
Class: Metabolism > Biosynthesis of other secondary metabolites

Monobactams are beta-lactam antibiotics containing a monocyclic beta-lactam nucleus, which is structurally different from penicillin and cephalosporin core structures with another fused ring. This diagram shows biosynthesis of nocardicin A, a naturally occurring monobactam, via the pentapeptide formed by condensation of L-4-hydroxyphenylglycine (L-pHPG), L-arginine and L-serine. Other naturally occurring monobactams are also shown but the biosynthetic pathway is not yet fully characterized. Sulfazecin and other 3-aminomonobactamic acid derivatives are derived from serine or threonine, and tabtoxinine-beta-lactam is a phytotoxin. Aztreonam, a synthetic monobactam originally isolated as SQ 26,180 from Chromobacterium violaceum, is the first clinically used monobactam.

## Reactions
(2S,4S)-4-Hydroxy-2,3,4,5-tetrahydrodipicolinate => 2,3,4,5-Tetrahydrodipicolinate. 2,3,4,5-Tetrahydrodipicolinate + NAD+ + H2O <=> (2S,4S)-4-Hydroxy-2,3,4,5-tetrahydrodipicolinate + NADH + H+ (R04198, EC 1.17.1.8). Catalysed by 4-hydroxy-tetrahydrodipicolinate reductase: dapB (BCSY61_12440).
(2S,4S)-4-Hydroxy-2,3,4,5-tetrahydrodipicolinate => 2,3,4,5-Tetrahydrodipicolinate. 2,3,4,5-Tetrahydrodipicolinate + NADP+ + H2O <=> (2S,4S)-4-Hydroxy-2,3,4,5-tetrahydrodipicolinate + NADPH + H+ (R04199, EC 1.17.1.8). Catalysed by 4-hydroxy-tetrahydrodipicolinate reductase: dapB.
